Organism: Mesoflavibacter zeaxanthinifaciens subsp. sabulilitoris. Proteins placed by automatic annotation (unreviewed entries).

Sub-pathway: D-alanine from L-alanine
Step 1 of 1: alanine racemase (EC 5.1.1.1). Genes: alr (C7H61_14240, A0A2T1N6N5)
  L-alanine = D-alanine [RHEA:20249]

Pathway: D-alanine biosynthesis (amino-acid biosynthesis) in Mesoflavibacter zeaxanthinifaciens subsp. sabulilitoris.
